# Other glycan degradation - Candidatus Parvibacillus calidus
KEGG pathway pcau00511
Organism: Candidatus Parvibacillus calidus (Prokaryotes > Bacteria > Bacteroidota > Parvibacillus)
Projected from a reference pathway through KEGG orthologs, so not all of it need apply to this organism.
Only part of this genome's gene assignments is listed here.
Class: Metabolism > Glycan biosynthesis and metabolism

## Genes
  HWD63_15320: glycoside hydrolase family 30 protein [K01201; EC 3.2.1.45]
